Pathway: Neurotrophin signaling pathway - Odocoileus virginianus (white-tailed deer)
KEGG pathway ovr04722
Organism: Odocoileus virginianus (white-tailed deer) (Eukaryotes > Animals > Mammals > Artiodactyla)
Derived from the reference map by orthology, which does not show that the pathway is active here.
Class: Organismal Systems > Nervous system

[Interactions and regulation (reference wiring, genes placed by orthology)]
NGF activates NTRK1 and NGFR by binding.
NTRK1 activates KIDINS220, SH2B2, SH2B3/SH2B1 and SHC1 group (SHC1, SHC2, SHC3, SHC4) by phosphorylation.
NTRK1 activates FRS2 and PLCG1/PLCG2.
NTRK1 binds GRB2, ABL1 and MATK.
FRS2 binds CRKL/CRK.
CRKL/CRK binds RAPGEF1.
RAPGEF1 activates RAP1B.
RAP1B activates BRAF.
BRAF activates MAP2K1/MAP2K2.
MAP2K1/MAP2K2 activates MAPK3/MAPK1/110134021 [ERK] by phosphorylation.
MAPK3/MAPK1/110134021 [ERK] activates RPS6KA2 group (RPS6KA2, RPS6KA1, RPS6KA6, RPS6KA3) and RPS6KA5 by phosphorylation.
MAPK3/MAPK1/110134021 [ERK] inhibits HRAS/KRAS/NRAS by phosphorylation.
HRAS/KRAS/NRAS activates RAF1/BRAF and PIK3R3 group (PIK3R3, PIK3R2, PIK3R1, PIK3CA, PIK3CD).
HRAS/KRAS/NRAS indirectly activates MAP3K3.
HRAS/KRAS/NRAS indirectly activates MAPK14 group (MAPK14, MAPK13, MAPK11, MAPK12) by phosphorylation.
MAP3K3 activates MAP2K5 by phosphorylation.
MAP2K5 activates MAPK7 by phosphorylation.
MAPK7 activates RPS6KA2 group by phosphorylation.
RPS6KA2 group activates ATF4 by phosphorylation.
RPS6KA2 group inhibits HRAS/KRAS/NRAS by phosphorylation.
ATF4 induces expression of BCL2.
RAF1/BRAF activates MAP2K1/MAP2K2 by phosphorylation.
MAPK14 group activates MAPKAPK2 by phosphorylation.
MAPKAPK2 activates ATF4.
PIK3R3 group activates AKT1/AKT3/AKT2 and PDPK1 via Phosphatidylinositol-3,4,5-trisphosphate.
PDPK1 activates AKT1/AKT3/AKT2.
AKT1/AKT3/AKT2 indirectly phosphorylates NFKBIB/NFKBIA.
AKT1/AKT3/AKT2 inhibits FOXO3, BAD and GSK3B by phosphorylation.
FOXO3 induces expression of FASLG.
NFKBIB/NFKBIA dissociates from NFKB1/RELA.
RPS6KA5 activates ATF4 by phosphorylation.
KIDINS220 binds CRKL/CRK.
SH2B3/SH2B1 binds GRB2.
GRB2 binds SOS2/SOS1 and PTPN11/110124975 [PTPN11].
PTPN11/110124975 [PTPN11] binds PIK3R3 group.
SOS2/SOS1 activates HRAS/KRAS/NRAS.
SH2B2 binds GRB2.
SHC1 group binds GAB1 and GRB2.
GAB1 binds PIK3R3 group.
PLCG1/PLCG2 activates PRKCD via Diacylglycerol.
PLCG1/PLCG2 activates CALML6 group (CALML6, CALM2, CALM3, CALM1, 110150280 [CALM]) via Calcium cation.
CALML6 group activates CAMK2A group (CAMK2A, CAMK2D, CAMK2B, CAMK2G, CAMK4).
CAMK2A group indirectly activates ATF4.
PRKCD activates MAP2K1/MAP2K2.
NGFR binds ARHGDIB/ARHGDIG/ARHGDIA, PRDM4, MAGED1, TRAF6, ZNF274, RIPK2 and IRAK1 group (IRAK1, IRAK2, IRAK3, IRAK4).
NGFR inhibits RHOA.
NGFR activates CDC42, RAC1 and BEX3/110143121 [BEX3].
NGFR inhibits PIK3R3 group via N-Acylsphingosine.
ARHGDIB/ARHGDIG/ARHGDIA activates RHOA.
TRAF6 ubiquitinates ZNF274.
TRAF6 activates MAPK9/MAPK10/MAPK8.
MAPK9/MAPK10/MAPK8 activates JUN and TP53.
TP53 activates BAX.
BEX3/110143121 [BEX3] binds YWHAE.
RAC1 activates MAP3K1 and MAP3K5.
MAP3K5 activates MAP2K7.
MAP2K7 activates MAPK9/MAPK10/MAPK8.
MAP3K1 activates MAP2K7.
CDC42 activates MAP3K1 and MAP3K5.
BDNF activates NTRK2 and NGFR by binding.
NTRK2 activates SH2B2, SH2B3/SH2B1 and SHC1 group by phosphorylation.
NTRK2 binds GRB2, ABL1 and MATK.
NTRK2 activates PLCG1/PLCG2.
NTF4 activates NTRK2 and NGFR by binding.
NTF3 activates NTRK1, NTRK2 and NGFR by binding.
TP73 inhibits TP53.
The complex of IRAK1 group + TRAF6 indirectly activates IKBKB.
IKBKB phosphorylates NFKBIB/NFKBIA.

[Genes]
PIK3CA (110128409): phosphatidylinositol-4,5-bisphosphate 3-kinase catalytic subunit alpha/beta/delta [K00922; EC 2.7.1.153]
PIK3CD (110133401): phosphatidylinositol-4,5-bisphosphate 3-kinase catalytic subunit alpha/beta/delta [K00922; EC 2.7.1.153]
PLCG1 (110122277): phosphatidylinositol phospholipase C, gamma-1 [K01116; EC 3.1.4.11]
BAD (110143615): Bcl-2-antagonist of cell death [K02158]
BAX (110132352): apoptosis regulator BAX [K02159]
BCL2 (110145364): apoptosis regulator Bcl-2 [K02161]
CALML6 (110124980): LOW QUALITY PROTEIN: calmodulin-like protein 6 [K02183]
CALM2 (110134392): calmodulin-2 isoform X3 [K02183]
CALM3 (110139905): calmodulin-3 [K02183]
CALM1 (110141780): calmodulin-1 isoform X1 [K02183]
110150280: calmodulin-1 [K02183]
NFKB1 (110142656): nuclear factor NF-kappa-B p105 subunit [K02580]
NFKBIB (110122787): NF-kappa-B inhibitor beta [K02581]
NGF (110125016): nerve growth factor, beta [K02582]
NGFR (110123376): (RefSeq) tumor necrosis factor receptor superfamily member 16 [K02583]
PIK3R3 (110127085): phosphoinositide-3-kinase regulatory subunit alpha/beta/delta [K02649]
PIK3R2 (110131686): phosphoinositide-3-kinase regulatory subunit alpha/beta/delta [K02649]
PIK3R1 (110151992): phosphoinositide-3-kinase regulatory subunit alpha/beta/delta [K02649]
HRAS (110149624): GTPase HRas [K02833]
GSK3B (110142510): glycogen synthase kinase 3 beta [K03083; EC 2.7.11.26]
SOS2 (110141951): son of sevenless [K03099]
SOS1 (110144117): son of sevenless [K03099]
TRAF6 (110144875): TNF receptor-associated factor 6 [K03175; EC 2.3.2.27]
NTRK1 (110148705): neurotrophic tyrosine kinase receptor type 1 [K03176; EC 2.7.10.1]
BDNF (110143608): brain-derived neurotrophic factor [K04355]
NTF3 (110130563): neurotrophin 3 [K04356]
NTRK2 (110139879): neurotrophic tyrosine kinase receptor type 2 [K04360; EC 2.7.10.1]
GRB2 (110132416): growth factor receptor-bound protein 2 [K04364]
BRAF (110140778): B-Raf proto-oncogene serine/threonine-protein kinase [K04365; EC 2.7.11.1]
RAF1 (110124147): RAF proto-oncogene serine/threonine-protein kinase [K04366; EC 2.7.11.1]
MAP2K1 (110126920): mitogen-activated protein kinase kinase 1 [K04368; EC 2.7.12.2]
MAP2K2 (110138343): mitogen-activated protein kinase kinase 2 [K04369; EC 2.7.12.2]
MAPK3 (110131754): mitogen-activated protein kinase 1/3 [K04371; EC 2.7.11.24]
110134021: mitogen-activated protein kinase 1/3 [K04371; EC 2.7.11.24]
MAPK1 (110147721): mitogen-activated protein kinase 1/3 [K04371; EC 2.7.11.24]
RPS6KA2 (110132520): ribosomal protein S6 kinase alpha-1/2/3/6 [K04373; EC 2.7.11.1]
RPS6KA1 (110147599): ribosomal protein S6 kinase alpha-1/2/3/6 [K04373; EC 2.7.11.1]
RPS6KA6 (110147945): ribosomal protein S6 kinase alpha-1/2/3/6 [K04373; EC 2.7.11.1]
RPS6KA3 (110151136): ribosomal protein S6 kinase alpha-1/2/3/6 [K04373; EC 2.7.11.1]
ATF4 (110130094): cyclic AMP-dependent transcription factor ATF-4 [K04374]
FASLG (110142995): (RefSeq) tumor necrosis factor ligand superfamily member 6 [K04389]
RAC1 (110144425): Ras-related C3 botulinum toxin substrate 1 [K04392]
CDC42 (110125481): cell division control protein 42 [K04393]
MAP3K1 (110137614): mitogen-activated protein kinase kinase kinase 1 [K04416; EC 2.7.11.25]
MAP3K3 (110125883): mitogen-activated protein kinase kinase kinase 3 [K04421; EC 2.7.11.25]
MAP3K5 (110140316): mitogen-activated protein kinase kinase kinase 5 [K04426; EC 2.7.11.25]
MAP2K7 (110140432): mitogen-activated protein kinase kinase 7 [K04431; EC 2.7.12.2]
CRKL (110143732): C-crk adapter molecule crk [K04438]
CRK (110147986): C-crk adapter molecule crk [K04438]
MAPK9 (110124700): mitogen-activated protein kinase 8/9/10 (c-Jun N-terminal kinase) [K04440; EC 2.7.11.24]
MAPK10 (110142760): mitogen-activated protein kinase 8/9/10 (c-Jun N-terminal kinase) [K04440; EC 2.7.11.24]
MAPK8 (110152500): mitogen-activated protein kinase 8/9/10 (c-Jun N-terminal kinase) [K04440; EC 2.7.11.24]
MAPK14 (110126246): p38 MAP kinase [K04441; EC 2.7.11.24]
MAPK13 (110126266): p38 MAP kinase [K04441; EC 2.7.11.24]
MAPK11 (110130173): p38 MAP kinase [K04441; EC 2.7.11.24]
MAPK12 (110130210): p38 MAP kinase [K04441; EC 2.7.11.24]
MAPKAPK2 (110141875): mitogen-activated protein kinase-activated protein kinase 2 [K04443; EC 2.7.11.1]
RPS6KA5 (110141778): ribosomal protein S6 kinase alpha-5 [K04445; EC 2.7.11.1]
JUN (110145522): transcription factor AP-1 [K04448]
TP53 (110121763): tumor protein p53 [K04451]
AKT1 (110139687): RAC serine/threonine-protein kinase [K04456; EC 2.7.11.1]
AKT3 (110144907): RAC serine/threonine-protein kinase [K04456; EC 2.7.11.1]
AKT2 (110150104): RAC serine/threonine-protein kinase [K04456; EC 2.7.11.1]
MAP2K5 (110135903): mitogen-activated protein kinase kinase 5 [K04463; EC 2.7.12.2]
MAPK7 (110138523): mitogen-activated protein kinase 7 [K04464; EC 2.7.11.24]
PSEN1 (110148935): presenilin 1 [K04505; EC 3.4.23.-]
RHOA (110152257): Ras homolog gene family, member A [K04513]
CAMK2A (110132203): calcium/calmodulin-dependent protein kinase (CaM kinase) II [K04515; EC 2.7.11.17]
CAMK2D (110142999): calcium/calmodulin-dependent protein kinase (CaM kinase) II [K04515; EC 2.7.11.17]
CAMK2B (110143203): calcium/calmodulin-dependent protein kinase (CaM kinase) II [K04515; EC 2.7.11.17]
CAMK2G (110151175): calcium/calmodulin-dependent protein kinase (CaM kinase) II [K04515; EC 2.7.11.17]
PSEN2 (110151813): presenilin 2 [K04522; EC 3.4.23.-]
IRAK1 (110136267): interleukin-1 receptor-associated kinase 1 [K04730; EC 2.7.11.1]
IRAK2 (110133519): interleukin-1 receptor-associated kinase 2 [K04731; EC 2.7.11.1]
IRAK3 (110130992): interleukin-1 receptor-associated kinase 3 [K04732; EC 2.7.11.1]
IRAK4 (110132082): interleukin-1 receptor-associated kinase 4 [K04733; EC 2.7.11.1]
NFKBIA (110122883): NF-kappa-B inhibitor alpha [K04734]
RELA (110145932): transcription factor p65 [K04735]
PLCG2 (110150980): phosphatidylinositol phospholipase C, gamma-2 [K05859; EC 3.1.4.11]
CAMK4 (110134827): calcium/calmodulin-dependent protein kinase IV [K05869; EC 2.7.11.17]
PRKCD (110125326): novel protein kinase C delta type [K06068; EC 2.7.11.13]
PDPK1 (110139606): 3-phosphoinositide dependent protein kinase-1 [K06276; EC 2.7.11.1]
RAPGEF1 (110126093): Rap guanine nucleotide exchange factor 1 [K06277]
SHC1 (110149767): SHC-transforming protein 1 [K06279]
ABL1 (110126110): abelson tyrosine-protein kinase 1 [K06619; EC 2.7.10.2]
YWHAE (110147988): 14-3-3 protein epsilon [K06630]
SH2B2 (110132169): SH2B adapter protein 2 [K07193]
IKBKB (110129762): inhibitor of nuclear factor kappa-B kinase subunit beta [K07209; EC 2.7.11.10]
110124975: tyrosine-protein phosphatase non-receptor type 11 [K07293; EC 3.1.3.48]
PTPN11 (110144284): tyrosine-protein phosphatase non-receptor type 11 [K07293; EC 3.1.3.48]
KRAS (110147304): GTPase KRas [K07827]
NRAS (110126290): GTPase NRas [K07828]
RAP1B (110139114): Ras-related protein Rap-1B [K07836]
RIPK2 (110122502): receptor-interacting serine/threonine-protein kinase 2 [K08846; EC 2.7.11.1]
MATK (110138318): megakaryocyte-associated tyrosine kinase [K08888; EC 2.7.10.2]
FOXO3 (110126755): forkhead box protein O3 [K09408]
GAB1 (110140956): GRB2-associated-binding protein 1 [K09593]
TP73 (110125877): tumor protein p73 [K10148]
NTF4 (110132334): neurotrophin 4 [K12457]
ZNF274 (110141052): zinc finger protein 274 [K12458]
SH2B3 (110139553): SH2B adaptor protein 1/3 [K12459]
SH2B1 (110147823): SH2B adaptor protein 1/3 [K12459]
KIDINS220 (110149571): ankyrin repeat-rich membrane spanning protein [K12460]
FRS2 (110143054): fibroblast growth factor receptor substrate 2 [K12461]
ARHGDIB (110133492): Rho GDP-dissociation inhibitor [K12462]
ARHGDIG (110141309): Rho GDP-dissociation inhibitor [K12462]
ARHGDIA (110145821): Rho GDP-dissociation inhibitor [K12462]
PRDM4 (110121691): PR domain zinc finger protein 4 [K12463; EC 2.1.1.-]
MAGED1 (110133053): melanoma-associated antigen D1 [K12464]
BEX3 (110142362): protein BEX3 [K12465]
110143121: protein BEX3 [K12465]
SHC2 (110142284): SHC-transforming protein 2 [K17447]
SHC3 (110147051): SHC-transforming protein 3 [K17448]
SHC4 (110135943): SHC-transforming protein 4 [K17449]
